Trehalose biosynthesis in Mycobacterium gordonae

Class: Glycan biosynthesis. Proteins placed by automatic annotation (unreviewed entries).

Member: trehalose-phosphatase (EC 3.1.3.12). Genes: AWC08_19125 (A0A1A6BML7)
  alpha,alpha-trehalose 6-phosphate + H2O = alpha,alpha-trehalose + phosphate [RHEA:23420]
Other members. Genes: AWC08_08965 (A0A1X1VDP8)
